# Glycosphingolipid biosynthesis - globo and isoglobo series - Dermacentor albipictus (winter tick)
KEGG pathway dalb00603
Organism: Dermacentor albipictus (winter tick) (Eukaryotes > Animals > other Arthropods > Chelicerates)
The steps and any description are KEGG's general ones. This genome's genes are matched to them by orthology.
Class: Metabolism > Glycan biosynthesis and metabolism

## Reactions
- Lactosylceramide => Globotriaosylceramide. UDP-D-galactose + Lactosylceramide <=> UDP + Globotriaosylceramide (R05960, EC 2.4.1.228). Catalysed by lactosylceramide 4-alpha-galactosyltransferase: 135897495, 135905182, 135907279, 135907295, 135907311, 135908304, 135908325, 135913557, 135915457, 135915524, 135919692, 135920766, 139046642, 139054587, 139055556, 139059320.
- Globoside => Globotriaosylceramide. H2O + Globoside <=> N-Acetyl-D-galactosamine + Globotriaosylceramide (R05963, EC 3.2.1.52). Catalysed by hexosaminidase: 135901439, 135901440, 135905210, 135908081, 135910447, 135913227, 135919330, 135919331, 135919350, 135921156.
- Forssman antigen => Globoside. H2O + Forssman antigen <=> N-Acetyl-D-galactosamine + Globoside (R05966, EC 3.2.1.49). Catalysed by alpha-N-acetylgalactosaminidase: 135917482, 135917505, 135917506, 135917507, 135917509, 135917521, 139057324.
- Globoside => IV4-alpha-Gal-Gb4Cer. UDP-D-galactose + Globoside <=> UDP + IV4-alpha-Gal-Gb4Cer (R11376, EC 2.4.1.228). Catalysed by lactosylceramide 4-alpha-galactosyltransferase: 135897495, 135905182, 135907279, 135907295, 135907311, 135908304, 135908325, 135913557, 135915457, 135915524, 135919692, 135920766, 139046642, 139054587, 139055556, 139059320.
- NORint => NOR2 antigen. UDP-D-galactose + NORint <=> UDP + NOR2 antigen (R11377, EC 2.4.1.228). Catalysed by lactosylceramide 4-alpha-galactosyltransferase: 135897495, 135905182, 135907279, 135907295, 135907311, 135908304, 135908325, 135913557, 135915457, 135915524, 135919692, 135920766, 139046642, 139054587, 139055556, 139059320.
